One subsystem of EMBL GEMs Mycobacterium lacus DSM 44577, a genome-scale metabolic model of Mycobacterium lacus DSM 44577: 13 reactions and 11 genes.
The model file names no subsystems; reactions are grouped by the subsystem or pathway that their identifiers have in BiGG, VMH, KEGG or MetaCyc, so a group may be only a fragment of its pathway.

1. Glycolaldehyde dehydrogenase, EC 1.2.1.21
   Glycolaldehyde + H2O + NAD+ → Glycolate + 2 H+ + NADH  (cytosol)
   Genes: WP_085159909.1

2. 2-amino-4-hydroxy-6-hydroxymethyldihydropteridine diphosphokinase
   ATP + 2 Amino 4 hydroxy 6 hydroxymethyl 7 8 dihydropteridine → AMP + H+ + 2 Amino 4 hydroxy 6 hydroxymethyl 7 8 dihydropteridine diphosphate  (cytosol)
   Genes: WP_085157113.1

3. Dihydropteroate synthase, EC 2.5.1.15
   4-Aminobenzoate + 2 Amino 4 hydroxy 6 hydroxymethyl 7 8 dihydropteridine diphosphate → Dihydropteroate + Diphosphate  (cytosol)
   Genes: WP_085155895.1 or WP_085157119.1

4. Dihydrofolate reductase
   7,8-Dihydrofolate + NADP+ ⇌ NADPH + Folate  (cytosol)

5. Folate reductase, EC 1.5.1.3
   NADPH + Folate → 7,8-Dihydrofolate + NADP+  (cytosol)
   Genes: WP_085158233.1

6. Aminomethyltransferase, EC 2.1.2.10
   5-Formyltetrahydrofolate + H+ → H2O + 5,10-Methenyltetrahydrofolate  (cytosol)
   Genes: WP_085161854.1

7. Methenyltetrahydrofolate cyclohydrolase, EC 3.5.4.9
   H2O + 5,10-Methenyltetrahydrofolate ⇌ 10-Formyltetrahydrofolate + H+  (cytosol)
   Genes: WP_085162078.1

8. Formyltetrahydrofolate deformylase, EC 3.5.1.10
   10-Formyltetrahydrofolate + H2O → Formate + H+ + 5,6,7,8-Tetrahydrofolate  (cytosol)
   Genes: WP_085157777.1

9. Glycine Cleavage System, EC 2.1.2.10
   Glycine + NAD+ + 5,6,7,8-Tetrahydrofolate → CO2 + 5,10-Methylenetetrahydrofolate + NADH + Ammonium  (cytosol)
   Genes: WP_085158734.1

10. Methylenetetrahydrofolate dehydrogenase (NADP), EC 1.5.1.5
   5,10-Methylenetetrahydrofolate + NADP+ ⇌ 5,10-Methenyltetrahydrofolate + NADPH  (cytosol)
   Genes: WP_085162078.1

11. Tetrahydrofolate aminomethyltransferase, EC 2.1.2.10
   H2O + 5,10-Methenyltetrahydrofolate → 5-Formyltetrahydrofolate + H+  (cytosol)

12. 5 formethyltetrahydrofolate cyclo ligase, EC 6.3.3.2
   5-Formyltetrahydrofolate + ATP → ADP + 5,10-Methenyltetrahydrofolate + Phosphate  (cytosol)
   Genes: WP_085162609.1

13. Methylenetetrahydrofolate dehydrogenase  NAD, EC 1.5.1.15
   5,10-Methylenetetrahydrofolate + NAD+ → 5,10-Methenyltetrahydrofolate + NADH  (cytosol)
   Genes: WP_085156333.1 or WP_085162078.1

Subsystem: Folate Metabolism